A KEGG organism pathway
Organism: Thermocaproicibacter melissae (Prokaryotes > Bacteria > Clostridia > Thermocaproicibacter)
Genes are placed on KEGG's reference pathway by orthology. The organism may not use every step.

Reactions
  Acetyl-CoA <=> Acetoacetyl-CoA. 2 Acetyl-CoA <=> CoA + Acetoacetyl-CoA (R00238, EC 2.3.1.9). Catalysed by acetyl-CoA C-acetyltransferase: NOG13_02160.
  Pyruvate => Acetyl-CoA. Acetyl-CoA + Formate <=> CoA + Pyruvate (R00212, EC 2.3.1.54). Catalysed by formate C-acetyltransferase: pflB (NOG13_07460).
  Pyruvate => (S)-2-Acetolactate. (S)-2-Acetolactate + CO2 <=> 2 Pyruvate (R00226, EC 2.2.1.6). Catalysed by acetolactate synthase I/II/III large subunit: ilvB (NOG13_07295), ilvB (NOG13_07795); acetolactate synthase I/III small subunit: ilvN (NOG13_07300), ilvN (NOG13_07800).
  Pyruvate => Acetyl-CoA. 2 Reduced ferredoxin + Acetyl-CoA + CO2 + 2 H+ <=> 2 Oxidized ferredoxin + Pyruvate + CoA (R01196, EC 1.2.7.1). Catalysed by pyruvate-ferredoxin/flavodoxin oxidoreductase: nifJ (NOG13_06345).
  Butanoyl-CoA => Crotonoyl-CoA. Butanoyl-CoA + FAD <=> FADH2 + Crotonoyl-CoA (R01175, EC 1.3.8.1). Catalysed by butyryl-CoA dehydrogenase: NOG13_02175.
  Crotonoyl-CoA <=> (S)-3-Hydroxybutanoyl-CoA. (S)-3-Hydroxybutanoyl-CoA <=> Crotonoyl-CoA + H2O (R03026, EC 4.2.1.150). Catalysed by short-chain-enoyl-CoA hydratase: NOG13_02165.
  (S)-3-Hydroxybutanoyl-CoA <=> Acetoacetyl-CoA. (S)-3-Hydroxybutanoyl-CoA + NADP+ <=> Acetoacetyl-CoA + NADPH + H+ (R01976, EC 1.1.1.157). Catalysed by 3-hydroxybutyryl-CoA dehydrogenase: NOG13_02170.
  Glutaconyl-1-CoA => Crotonoyl-CoA. Glutaconyl-1-CoA <=> Crotonoyl-CoA + CO2 (R03028, EC 1.3.8.6, 7.2.4.5). Catalysed by carboxybiotin decarboxylase: NOG13_07215; glutaconyl-CoA/methylmalonyl-CoA decarboxylase subunit gamma: NOG13_02795.

Compounds on the reference map, across all species
Pyruvate; Acetyl-CoA; L-Glutamate; 2-Oxoglutarate; Succinate; Succinyl-CoA; Fumarate; Methanol; Butanoyl-CoA; Acetoacetate; Acetone; Succinate semialdehyde; Butanoic acid; Acetoacetyl-CoA; 4-Aminobutanoate; (S)-3-Hydroxy-3-methylglutaryl-CoA; (R)-Malate; Diacetyl; (R)-Acetoin; Crotonoyl-CoA; 4-Hydroxybutanoic acid; (R)-3-Hydroxybutanoate; (S)-3-Hydroxybutanoyl-CoA; Maleic acid; Butanal; (S)-Acetoin; Propan-2-ol; Vinylacetyl-CoA; Glutaconyl-1-CoA; Butanoylphosphate; 2-Hydroxyglutarate; (R,R)-Butane-2,3-diol; (S,S)-Butane-2,3-diol; 2-Hydroxyglutaryl-CoA; (R)-3-Hydroxybutanoyl-CoA; (R)-3-((R)-3-Hydroxybutanoyloxy)butanoate; (S)-2-Acetolactate; 1-Butanol; Poly-beta-hydroxybutyrate; 3-Butynoate; 3-Butyn-1-al; 3-Butyn-1-ol; 4-Hydroxybutyryl-CoA; Methyl acetate; meso-2,3-Butanediol; Propane; Butane

The pathway described above: Butanoate metabolism - Thermocaproicibacter melissae
KEGG pathway tmel00650
Class: Metabolism > Carbohydrate metabolism

Related pathways
  Glycolysis / Gluconeogenesis; Citrate cycle (TCA cycle); Alanine, aspartate and glutamate metabolism; Arginine and proline metabolism; Pyruvate metabolism; Vitamin B6 metabolism
